Organism: Oryza sativa ssp. indica
Source: MapMan bin assignment (PLAZA 5.0)

Genes assigned to this bin (1):
- OsR498G0101933500.01

MapMan bin: Coenzyme metabolism > phylloquinone biosynthesis > salvage phytyl-diphosphate biosynthesis > phytyl-phosphate kinase (VTE6)
Identifier: 7.14.1.1
Parent bin: Coenzyme metabolism > phylloquinone biosynthesis > salvage phytyl-diphosphate biosynthesis
